7-cyano-7-deazaguanine biosynthesis in Neorhizobium lilium

Class: Purine metabolism. Proteins placed by automatic annotation (unreviewed entries).

Member: 7-cyano-7-deazaguanine synthase (EC 6.3.4.20). Genes: queC (EPK99_10885, A0A3S3RL83)
  7-carboxy-7-carbaguanine + NH4(+) + 2 ATP = 7-cyano-7-carbaguanine + 2 AMP + 2 diphosphate + 2 H(+) [RHEA:27982]
